A KEGG organism pathway
Organism: Salimicrobium jeotgali (Prokaryotes > Bacteria > Bacilli > Salimicrobium)
Derived from the reference map by orthology, which does not show that the pathway is active here.

## Reactions
* L-Serine => O-Acetyl-L-serine. L-Serine + Acetyl-CoA <=> O-Acetyl-L-serine + CoA (R00586, EC 2.3.1.30). Catalysed by serine O-acetyltransferase: AAV35_013185.
* 3'-Phosphoadenylyl sulfate => Adenylyl sulfate. 3'-Phosphoadenylyl sulfate + H2O <=> Adenylyl sulfate + Orthophosphate (R00508, EC 3.1.3.7). Catalysed by 3'(2'), 5'-bisphosphate nucleotidase: AAV35_002650, AAV35_003275; bifunctional oligoribonuclease and PAP phosphatase NrnA: AAV35_004630.
* O-Succinyl-L-homoserine + Hydrogen sulfide => Succinate + L-Homocysteine. O-Succinyl-L-homoserine + Hydrogen sulfide <=> L-Homocysteine + Succinate (R01288, EC 2.5.1.48). Catalysed by cystathionine gamma-synthase: AAV35_007865, AAV35_009465.
* L-Homoserine => O-Succinyl-L-homoserine. Succinyl-CoA + L-Homoserine <=> CoA + O-Succinyl-L-homoserine (R01777, EC 2.3.1.46). Catalysed by homoserine O-acetyltransferase/O-succinyltransferase: AAV35_001750.
* Alkanesulfonate => Sulfite. Alkanesulfonate + Reduced FMN + Oxygen <=> Aldehyde + FMN + Sulfite + H2O (R07210, EC 1.14.14.5). Catalysed by FMN reductase: AAV35_008380, AAV35_011915.
* Methanesulfonic acid => Sulfite. Methanesulfonic acid + Reduced FMN + Oxygen <=> FMN + Sulfite + H2O + Formaldehyde (R10206, EC 1.14.14.34, 1.14.14.5). Catalysed by FMN reductase: AAV35_008380, AAV35_011915.

## Other genes on the map
* AAV35_010045: ABC transporter substrate-binding protein [K15553]
* AAV35_010050: ABC transporter permease [K15554]
* AAV35_010055: nitrate/sulfonate/bicarbonate ABC transporter ATP-binding protein [K15555; EC 7.6.2.14]
* AAV35_001670: cysteine synthase
* AAV35_013345: cysteine synthase

Name of this pathway: Sulfur metabolism - Salimicrobium jeotgali
KEGG pathway sje00920
Class: Metabolism > Energy metabolism

Sulfur is an essential element for life and the metabolism of organic sulfur compounds plays an important role in the global sulfur cycle. Sulfur occurs in various oxidation states ranging from +6 in sulfate to -2 in sulfide (H2S). Sulfate reduction can occur in both an energy consuming assimilatory pathway and an energy producing dissimilatory pathway. The assimilatory pathway, which is found in a wide range of organisms, produces reduced sulfur compounds for the biosynthesis of S-containing amino acids and does not lead to direct excretion of sulfide. In the dissimilatory pathway, which is restricted to obligatory anaerobic bacterial and archaeal lineages, sulfate (or sulfur) is the terminal electron acceptor of the respiratory chain producing large quantities of inorganic sulfide. Both pathways start from the activation of sulfate by reaction with ATP to form adenylyl sulfate (APS). In the assimilatory pathway APS is converted to 3'-phosphoadenylyl sulfate (PAPS) and then reduced to sulfite, and sulfite is further reduced to sulfide by the assimilatory sulfite reductase. In the dissimilatory pathway APS is directly reduced to sulfite, and sulfite is further reduced to sulfide by the dissimilatory sulfite reductase. The capacity for oxidation of sulfur is quite widespread among bacteria and archaea, comprising phototrophs and chemolithoautotrophs. The SOX (sulfur-oxidation) system is a well-known sulfur oxidation pathway and is found in both photosynthetic and non-photosynthetic sulfur-oxidizing bacteria. Green sulfur bacteria and purple sulfur bacteria carry out anoxygenic photosynthesis with reduced sulfur compounds such as sulfide and elemental sulfur, as well as thiosulfate (in some species with the SOX system), as the electron donor for photoautotrophic growth. In some chemolithoautotrophic sulfur oxidizers (such as Thiobacillus denitrificans), it has been suggested that dissimilatory sulfur reduction enzymes operate in the reverse direction, forming a sulfur oxidation pathway from sulfite to APS and then to sulfate.

## Modules complete in this genome
* Cysteine biosynthesis, serine => cysteine (M00021)
